Pectin degradation in Glarea lozoyensis 74030

Class: Glycan metabolism. Proteins placed by automatic annotation (unreviewed entries).

Sub-pathway: 2-dehydro-3-deoxy-D-gluconate from pectin
Step 1 of 5: pectinesterase (EC 3.1.1.11). Genes: M7I_0347 (H0ED47), M7I_7587 (H0EXP8)
  [(1->4)-alpha-D-galacturonosyl methyl ester](n) + n H2O = [(1->4)-alpha-D-galacturonosyl](n) + n methanol + n H(+) [RHEA:22380]

Not placed at a step:
Other members. Genes: M7I_7579 (H0EXP0)
